Cell cycle organisation > mitosis and meiosis > meiotic recombination > DNA strand exchange > DMC1-recruitment protein (BRCA2)
Chlamydomonas reinhardtii, MapMan bin assignment (PLAZA 5.0)

Identifier: 13.3.5.4.2
Parent bin: Cell cycle organisation > mitosis and meiosis > meiotic recombination > DNA strand exchange

Genes assigned to this bin (1):
- CHLRE_13g566900v5 (uncharacterized protein)
